Urea cycle in Lichenibacterium minor

Class: Nitrogen metabolism. Proteins placed by automatic annotation (unreviewed entries).

Sub-pathway: L-ornithine and urea from L-arginine
Step 1 of 1: arginase (EC 3.5.3.1). Genes: rocF (D3273_02285, A0A4Q2U9Y9)
  L-arginine + H2O = urea + L-ornithine [RHEA:20569]
